Tyrosine, Tryptophan, and Phenylalanine Metabolism in Enterococcus pseudoavium NBRC 100491
Subsystem of EMBL GEMs Enterococcus pseudoavium NBRC 100491, a genome-scale metabolic model of Enterococcus pseudoavium NBRC 100491. It holds 19 reactions and 19 genes.
The model file names no subsystems; reactions are grouped by the subsystem or pathway that their identifiers have in BiGG, VMH, KEGG or MetaCyc, so a group may be only a fragment of its pathway.

- D-Erythrose 4-phosphate + H2O + Phosphoenolpyruvate => 2-Dehydro-3-deoxy-D-arabino-heptonate 7-phosphate + Phosphate in the cytosol. 3-deoxy-D-arabino-heptulosonate 7-phosphate synthetase (EC 2.5.1.54), encoded by WP_067622314.1.
- 2-Dehydro-3-deoxy-D-arabino-heptonate 7-phosphate => 3-Dehydroquinate + Phosphate in the cytosol. 3-dehydroquinate synthase (EC 4.2.3.4), encoded by WP_067622317.1.
- 3-Dehydroquinate => 3-Dehydroshikimate + H2O in the cytosol. 3-dehydroquinate dehydratase, irreversible (EC 4.2.1.10), encoded by WP_067626638.1 or WP_067626715.1.
- 3-Dehydroshikimate + H+ + NADPH <=> NADP+ + Shikimate in the cytosol. Shikimate dehydrogenase (EC 1.1.1.282), encoded by WP_067626642.1.
- ATP + Shikimate => ADP + H+ + Shikimate 5-phosphate in the cytosol. Shikimate kinase (EC 2.7.1.71), encoded by WP_067622331.1.
- Phosphoenolpyruvate + Shikimate 5-phosphate <=> 5-O-(1-Carboxyvinyl)-3-phosphoshikimate + Phosphate in the cytosol. 3-phosphoshikimate 1-carboxyvinyltransferase (EC 2.5.1.19), encoded by WP_067622325.1.
- 5-O-(1-Carboxyvinyl)-3-phosphoshikimate => Chorismate + Phosphate in the cytosol. Chorismate synthase (EC 4.2.3.5), encoded by WP_067622320.1.
- Chorismate + L-Glutamine => Anthranilate + L-Glutamate + H+ + Pyruvate in the cytosol. Anthranilate synthase (EC 4.1.3.27), encoded by WP_067625405.1 or WP_067625408.1 or WP_067627489.1 or (WP_067625398.1 and WP_067625401.1).
- Anthranilate + 5-Phospho-alpha-D-ribose 1-diphosphate => Diphosphate + N-(5-Phospho-D-ribosyl)anthranilate in the cytosol. Anthranilate phosphoribosyltransferase (EC 2.4.2.18), encoded by WP_067625405.1.
- N-(5-Phospho-D-ribosyl)anthranilate => 1-(2-Carboxyphenylamino)-1-deoxy-D-ribulose 5-phosphate in the cytosol. Phosphoribosylanthranilate isomerase (irreversible) (EC 5.3.1.24), encoded by WP_067625412.1.
- 1-(2-Carboxyphenylamino)-1-deoxy-D-ribulose 5-phosphate + H+ => C'-(3-Indolyl)-glycerol 3-phosphate + CO2 + H2O in the cytosol. Indole-3-glycerol-phosphate synthase (EC 4.1.1.48), encoded by WP_067625408.1.
- C'-(3-Indolyl)-glycerol 3-phosphate + L-Serine => Glyceraldehyde 3-phosphate + H2O + L-Tryptophan in the cytosol. Tryptophan synthase (indoleglycerol phosphate) (EC 4.2.1.20), encoded by WP_067625415.1 and WP_067625419.1.
- C'-(3-Indolyl)-glycerol 3-phosphate => Glyceraldehyde 3-phosphate + Indole in the cytosol. Tryptophan synthase (indoleglycerol phosphate) (EC 4.2.1.20), encoded by WP_067625419.1.
- Indole + L-Serine => H2O + L-Tryptophan in the cytosol. Tryptophan synthase (indole) (EC 4.2.1.20), encoded by WP_067625415.1.
- 2-Oxoglutarate + L-Phenylalanine <=> L-Glutamate + Phenylpyruvate in the cytosol. Phenylalanine transaminase (EC 2.6.1.9), encoded by WP_067622749.1.
- 2-Oxoglutarate + L-Tyrosine <=> 3-(4-Hydroxyphenyl)pyruvate + L-Glutamate in the cytosol. Tyrosine transaminase (EC 2.6.1.1, 2.6.1.5, 2.6.1.57), encoded by WP_067622749.1.
- Chorismate => Prephenate in the cytosol. Chorismate mutase (EC 5.4.99.5), encoded by WP_067622314.1.
- NAD+ + Prephenate => 3-(4-Hydroxyphenyl)pyruvate + CO2 + NADH in the cytosol. Prephenate dehydrogenase (EC 1.3.1.12), encoded by WP_067622322.1.
- H+ + Prephenate => CO2 + H2O + Phenylpyruvate in the cytosol. Prephenate dehydratase (EC 4.2.1.91), encoded by WP_067622334.1.